Organism: Candidatus Woesebacteria bacterium GW2011 GWF1 31 35, genome GCA_001029755.1 (Other_Bacteria); 1 of 7 orthologous groups of one pathway present.

- YdfG, 3-hydroxy acid dehydrogenase (COG4221; 1.1.1.298;EC 1.1.1.381): UR17_C0001G0003 (AKM82814.1, 237 aa)
  3-hydroxypropanoate + NADP(+) = 3-oxopropanoate + NADPH + H(+); L-allo-threonine + NADP(+) = aminoacetone + CO2 + NADPH
Not found in this genome: SsuD (COG2141), PncA (COG1335), RidA (COG0251), NfnB (COG0778), RutF (COG1853), UraA (COG2233)

Pathway or system: Pyrimidine degradation.
